Organism: Punica granatum
Source: MapMan bin assignment (PLAZA 5.0)

Genes assigned to this bin (3):
- PGR042G0704
- PGR142G0560
- PGR042G1818

MapMan bin: Protein biosynthesis > ribosome biogenesis > large ribosomal subunit (LSU) > LSU proteome > component RPL13
Identifier: 17.1.2.1.13
Parent bin: Protein biosynthesis > ribosome biogenesis > large ribosomal subunit (LSU) > LSU proteome
